UDP-alpha-D-glucuronate biosynthesis in Micromonospora coriariae

Class: Nucleotide-sugar biosynthesis. Proteins placed by automatic annotation (unreviewed entries).

Sub-pathway: UDP-alpha-D-glucuronate from UDP-alpha-D-glucose
Step 1 of 1: UDP-glucose 6-dehydrogenase (EC 1.1.1.22). Genes: GA0070607_1661 (A0A1C4V608)
  UDP-alpha-D-glucose + 2 NAD(+) + H2O = UDP-alpha-D-glucuronate + 2 NADH + 3 H(+) [RHEA:23596]
